EMBL GEMs Rhodospirillum centenum SW SW ATCC 51521: Polyprenyl Metabolism
Organism: Rhodospirillum centenum SW SW ATCC 51521
3 reactions and 2 genes.
The model file names no subsystems; reactions are grouped by the subsystem or pathway that their identifiers have in BiGG, VMH, KEGG or MetaCyc, so a group may be only a fragment of its pathway.

1. Decaprenyl synthase (DPPS), EC 2.5.1.91
   Farnesyl diphosphate + 7 Isopentenyl diphosphate → 7 Diphosphate + All trans Decaprenyl diphosphate  (cytosol)
   Genes: WP_012566406.1

2. Undecaprenyl-diphosphate synthase (UDPDPS)
   Isopentenyl diphosphate + All trans Decaprenyl diphosphate → Diphosphate + Undecaprenyl diphosphate  (cytosol)
   Genes: WP_012566406.1

3. 2C-methyl-D-erythritol 2,4 cyclodiphosphate dehydratase (MECDPDH)
   2-C-methyl-D-erythritol 2,4-cyclodiphosphate + H+ → 1-hydroxy-2-methyl-2-(E)-butenyl 4-diphosphate + H2O  (cytosol)
   Genes: WP_012567797.1

Genes: WP_012566406.1, WP_012567797.1